A KEGG organism pathway
Organism: Vibrio syngnathi (Prokaryotes > Bacteria > other Gammaproteobacteria > Vibrio)
Genes are placed on KEGG's reference pathway by orthology. The organism may not use every step.

[Genes]
K08M4_00200: 16S ribosomal RNA [K01977]
K08M4_00640: 16S ribosomal RNA [K01977]
K08M4_00670: 16S ribosomal RNA [K01977]
K08M4_01310: 16S ribosomal RNA [K01977]
K08M4_01340: 16S ribosomal RNA [K01977]
K08M4_01380: 16S ribosomal RNA [K01977]
K08M4_03880: 16S ribosomal RNA [K01977]
K08M4_03910: 16S ribosomal RNA [K01977]
K08M4_24260: 16S ribosomal RNA [K01977]
K08M4_26610: 16S ribosomal RNA [K01977]
K08M4_26670: 16S ribosomal RNA [K01977]
K08M4_26720: 16S ribosomal RNA [K01977]
K08M4_29390: 16S ribosomal RNA [K01977]
K08M4_41310: 16S ribosomal RNA [K01977]
K08M4_00240: 23S ribosomal RNA [K01980]
K08M4_00650: 23S ribosomal RNA [K01980]
K08M4_00700: 23S ribosomal RNA [K01980]
K08M4_01320: 23S ribosomal RNA [K01980]
K08M4_01360: 23S ribosomal RNA [K01980]
K08M4_01390: 23S ribosomal RNA [K01980]
K08M4_03890: 23S ribosomal RNA [K01980]
K08M4_03940: 23S ribosomal RNA [K01980]
K08M4_24240: 23S ribosomal RNA [K01980]
K08M4_26580: 23S ribosomal RNA [K01980]
K08M4_26630: 23S ribosomal RNA [K01980]
K08M4_26690: 23S ribosomal RNA [K01980]
K08M4_29340: 23S ribosomal RNA [K01980]
K08M4_41250: 23S ribosomal RNA [K01980]
K08M4_00250: 5S ribosomal RNA [K01985]
K08M4_00660: 5S ribosomal RNA [K01985]
K08M4_00710: 5S ribosomal RNA [K01985]
K08M4_01330: 5S ribosomal RNA [K01985]
K08M4_01370: 5S ribosomal RNA [K01985]
K08M4_01400: 5S ribosomal RNA [K01985]
K08M4_03900: 5S ribosomal RNA [K01985]
K08M4_03950: 5S ribosomal RNA [K01985]
K08M4_03970: 5S ribosomal RNA [K01985]
K08M4_24230: 5S ribosomal RNA [K01985]
K08M4_26570: 5S ribosomal RNA [K01985]
K08M4_26620: 5S ribosomal RNA [K01985]
K08M4_26680: 5S ribosomal RNA [K01985]
K08M4_29330: 5S ribosomal RNA [K01985]
K08M4_41240: 5S ribosomal RNA [K01985]
rpsA (K08M4_19660): 30S ribosomal protein S1 [K02945]
rpsB (K08M4_22530): 30S ribosomal protein S2 [K02967]
rpsC (K08M4_02910): 30S ribosomal protein S3 [K02982]
rpsD (K08M4_03090): 30S ribosomal protein S4 [K02986]
rpsE (K08M4_03020): 30S ribosomal protein S5 [K02988]
rpsF (K08M4_26930): 30S ribosomal protein S6 [K02990]
rpsG (K08M4_02810): 30S ribosomal protein S7 [K02992]
rpsH (K08M4_02990): 30S ribosomal protein S8 [K02994]
rpsI (K08M4_25370): 30S ribosomal protein S9 [K02996]
rpsJ (K08M4_02840): 30S ribosomal protein S10 [K02946]
rpsK (K08M4_03080): 30S ribosomal protein S11 [K02948]
rpsL (K08M4_02800): 30S ribosomal protein S12 [K02950]
rpsM (K08M4_03070): 30S ribosomal protein S13 [K02952]
rpsN (K08M4_02980): 30S ribosomal protein S14 [K02954]
rpsO (K08M4_06230): 30S ribosomal protein S15 [K02956]
rpsP (K08M4_05450): 30S ribosomal protein S16 [K02959]
rpsQ (K08M4_02940): 30S ribosomal protein S17 [K02961]
rpsR (K08M4_26920): 30S ribosomal protein S18 [K02963]
rpsS (K08M4_02890): 30S ribosomal protein S19 [K02965]
rpsT (K08M4_24570): 30S ribosomal protein S20 [K02968]
rpsU (K08M4_25670): 30S ribosomal protein S21 [K02970]
rplA (K08M4_01580): 50S ribosomal protein L1 [K02863]
rplB (K08M4_02880): 50S ribosomal protein L2 [K02886]
rplC (K08M4_02850): 50S ribosomal protein L3 [K02906]
rplD (K08M4_02860): 50S ribosomal protein L4 [K02926]
rplE (K08M4_02970): 50S ribosomal protein L5 [K02931]
rplF (K08M4_03000): 50S ribosomal protein L6 [K02933]
rplI (K08M4_26910): 50S ribosomal protein L9 [K02939]
rplJ (K08M4_01590): 50S ribosomal protein L10 [K02864]
rplK (K08M4_01570): 50S ribosomal protein L11 [K02867]
rplL (K08M4_01600): 50S ribosomal protein L7/L12 [K02935]
rplM (K08M4_25380): 50S ribosomal protein L13 [K02871]
rplN (K08M4_02950): 50S ribosomal protein L14 [K02874]
rplO (K08M4_03040): 50S ribosomal protein L15 [K02876]
rplP (K08M4_02920): 50S ribosomal protein L16 [K02878]
rplQ (K08M4_03110): 50S ribosomal protein L17 [K02879]
rplR (K08M4_03010): 50S ribosomal protein L18 [K02881]
rplS (K08M4_05480): 50S ribosomal protein L19 [K02884]
rplT (K08M4_12240): 50S ribosomal protein L20 [K02887]
rplU (K08M4_26040): 50S ribosomal protein L21 [K02888]
rplV (K08M4_02900): 50S ribosomal protein L22 [K02890]
rplW (K08M4_02870): 50S ribosomal protein L23 [K02892]
rplX (K08M4_02960): 50S ribosomal protein L24 [K02895]
rplY (K08M4_17620): 50S ribosomal protein L25 [K02897]
rpmA (K08M4_26030): 50S ribosomal protein L27 [K02899]
rpmB (K08M4_27980): 50S ribosomal protein L28 [K02902]
rpmC (K08M4_02930): 50S ribosomal protein L29 [K02904]
rpmD (K08M4_03030): 50S ribosomal protein L30 [K02907]
rpmE (K08M4_02250): 50S ribosomal protein L31 [K02909]
rpmE2 (K08M4_22650): 50S ribosomal protein L31 type B [K02909]
rpmF (K08M4_10180): 50S ribosomal protein L32 [K02911]
rpmG (K08M4_27970): 50S ribosomal protein L33 [K02913]
rpmH (K08M4_29920): 50S ribosomal protein L34 [K02914]
rpmI (K08M4_12230): 50S ribosomal protein L35 [K02916]
rpmJ (K08M4_03060): 50S ribosomal protein L36 [K02919]

Name of this pathway: Ribosome - Vibrio syngnathi
KEGG pathway vsy03010
Class: Genetic Information Processing > Translation
